# RNA processing > messenger ribonucleoparticle (mRNP) export > TREX-2 mRNP trafficking complex > component DSS1/Sem1

Organism: Solanum lycopersicum
Source: MapMan bin assignment (PLAZA 5.0)

Genes assigned to this bin (2):
- LOC101244383 (protein DELETION OF SUV3 SUPPRESSOR 1(I))
- LOC101249165 (protein DELETION OF SUV3 SUPPRESSOR 1(I))

Identifier: 16.10.2.4
Parent bin: RNA processing > messenger ribonucleoparticle (mRNP) export > TREX-2 mRNP trafficking complex
